lipid-dependent phytate biosynthesis I (via Ins(1,4,5)P3)

Organism: Eutrema salsugineum
Source: EsalsugineumCyc enzyme list, placed on PMN pathways by enzyme name (computationally predicted pathway/genome database)

Reaction steps:
1. D-myo-inositol (1,4,5)-trisphosphate + ATP => H+ + D-myo-inositol (1,4,5,6)-tetrakisphosphate + ADP (EC 2.7.1.151; 2.7.1.151-RXN)
   enzyme: myo-inositol-1,4,5-trisphosphate 6-kinase, encoded by THHALV10013933M.G, THHALV10004707M.G
2. D-myo-inositol (1,4,5,6)-tetrakisphosphate + ATP => H+ + D-myo-inositol 1,3,4,5,6-pentakisphosphate + ADP (EC 2.7.1.151; RXN-7162)
   enzyme: myo-inositol (1,4,5,6)-tetrakisphosphate 3-phosphatase, encoded by THHALV10013933M.G, THHALV10004707M.G
3. ATP + D-myo-inositol 1,3,4,5,6-pentakisphosphate => ADP + phytate + H+ (EC 2.7.1.158; RXN-7163)
   enzyme: inositol-1,3,4,5,6-pentakisphosphate 2-kinase, encoded by THHALV10003206M.G, THHALV10007647M.G
4. D-myo-inositol (1,4,5,6)-tetrakisphosphate + ATP => H+ + D-myo-inositol (1,2,4,5,6)-pentakisphosphate + ADP (EC 2.7.1; RXN-7182)
   no enzyme is linked to this step in the database
   follows step 1

Genes (4): THHALV10013933M.G, THHALV10004707M.G, THHALV10003206M.G, THHALV10007647M.G

Identifier: PWY-4541
Synonyms: lipid-dependent phytic acid biosynthesis I (via Ins(1,4,5)P3); lipid-dependent InsP6 biosynthesis I (via Ins(1,4,5)P3)
Pathway class: Cyclitol Degradation; Cyclitols Biosynthesis
Linked pathways: D-myo-inositol 1,3,4,5,6-pentakisphosphate -> lipid-dependent phytate biosynthesis II (via Ins(1,3,4)P3); D-myo-inositol (1,4,5)-trisphosphate -> phospholipases

Summary (from the reference record of this pathway):
General Information: Phytate (phytic acid) is the most abundant myo-inositol phosphate (hexakisphosphate) in plant cells. Phytate serves as a storage form of myo-inositol, phosphate and mineral nutrients for utilization during seed germination and seedling growth. It is deposited within single-membrane storage organelles referred to as protein bodies and is usually present as mixed complexes with minerals (K+, Mg2+, Ca2+, Fe2+, Zn2+) known as phytin [PMID 11590064, 8744268]. Up to 80% of the total seed phosphorus is stored in phytin [PMID 15700415]. Although phytate is found in large quantities in seeds, it is also present in other plant tissues and organs such as pollen, roots, tuber and turions (for review see [PMID 14568069]). The potential of phytate to form very stable complexes with mineral and proteins confers upon this molecule its notorious antinutritional properties. Humans and monogastric animals lack the hydrolytic phytases in their digestive tract. Therefore, the high concentrations of phytate in food grains and its ability to chelate mineral cations compromise mineral absorption. Undigested phytate in animal waste also contributes to eutrophication and environmental phosphorus pollution [PMID 11590064, 11906835]. Currently, little is known of the biosynthesis of phytate. There appears to be several routes of synthesis: a lipid-dependent route which uses Ins(1,4,5)P3 produced from phosphatidylinositol 4,5-biphosphate hydrolysis by phospholipase C (see phospholipases), and a lipid-independent route relying on the phosphorylation of myo-inositol or Ins(3)P. This Pathway in Plants: In this pathway, phytate is obtained from the successive phosphorylation of Ins(1,4,5)P3. This latter compound is released from PtdIns(4,5)P2 (phosphatidylinositol 4,5-biphosphate) by the action of a specific phospholipase C. The following phosphorylation steps are catalyzed by two enzymes: an Ins(1,4,5)P3 3-/5-/6-kinase, which in Arabidopsis thaliana is encoded by two genes, AtIPK2α andAtIPK2β; and an inositol polyphosphate 2-kinase, encoded by the Arabidopsis AtIPK1 gene. All of these proteins can catalyze the conversion of several inositol phosphates.
